Target: Dctn2
Organism: Rattus norvegicus (translated from human by orthology)
Identifier: Q6AYH5
Protein name: Dynactin subunit 2

Regulation collected from pathway and interaction resources:
- Zw10 (Centromere/kinetochore protein zw10 homolog) activates Dctn2 [HPRD, SIGNOR; PMID 9700164, 20462495]
- Binding partners, no direction known: A0A8I6AIV4 [HINT, Wang; PMID 33961781, 35271311]; Actr1a [HINT, Wang; PMID 33961781, 35271311]; B2DBD9 [HPRD, HuRI, IntAct, SPIKE; PMID 16189514, 21988832, 32296183]; Bicd1 [HPRD, InnateDB; PMID 17139249]; Bicd2 [HPRD, Lit-BM-17; PMID 11483508, 22956769]; Borcs6 [HINT, HuRI, IntAct; PMID 33961781, 32296183]; Cep44 [HuRI, IntAct; PMID 32296183]; Dctn1 [HINT, Wang; PMID 15580264, 33961781, 35271311]; Dctn2 [HuRI, IntAct; PMID 25416956, 32296183]; Dctn3 [HINT, Wang; PMID 33961781, 35271311]; Dync1h1 [HINT, Wang; PMID 26496610, 35271311]; Golm1 [HPRD, SPIKE; PMID 16169070]; Grb2 [SPIKE; PMID 20936779]; Mapre1 [HINT, Wang; PMID 26496610, 35271311]; Marcksl1 [HPRD, SPIKE; PMID 10827182, 16189514]